Hopanoid biosynthesis in Paraburkholderia eburnea

Class: Secondary metabolite biosynthesis. Proteins placed by automatic annotation (unreviewed entries).

Other members. Genes: B0G62_13024 (A0A2S4LTE8), B0G62_104203 (A0A2S4MDS8)
